Peptidoglycan biosynthesis in Endozoicomonas montiporae

Class: Cell wall biogenesis. Proteins placed by automatic annotation (unreviewed entries).

Member: UDP-N-acetylmuramate dehydrogenase (EC 1.3.1.98). Genes: murB (GZ77_01140, A0A081NA22)
  UDP-N-acetyl-alpha-D-muramate + NADP(+) = UDP-N-acetyl-3-O-(1-carboxyvinyl)-alpha-D-glucosamine + NADPH + H(+) [RHEA:12248]
Member: glutamate racemase (EC 5.1.1.3). Genes: murI (GZ77_22655, A0A081N0E2)
  L-glutamate = D-glutamate [RHEA:12813]
Member: UDP-N-acetylmuramoyl-L-alanine--D-glutamate ligase (EC 6.3.2.9). Genes: murD (GZ77_16795, A0A081N634)
  UDP-N-acetyl-alpha-D-muramoyl-L-alanine + D-glutamate + ATP = UDP-N-acetyl-alpha-D-muramoyl-L-alanyl-D-glutamate + ADP + phosphate + H(+) [RHEA:16429]
Member: UDP-N-acetylglucosamine 1-carboxyvinyltransferase (EC 2.5.1.7). Genes: murA (GZ77_20085, A0A081N2U2)
  phosphoenolpyruvate + UDP-N-acetyl-alpha-D-glucosamine = UDP-N-acetyl-3-O-(1-carboxyvinyl)-alpha-D-glucosamine + phosphate [RHEA:18681]
Member: UDP-N-acetylmuramate--L-alanine ligase (EC 6.3.2.8). Genes: murC (GZ77_16810, A0A081N636)
  UDP-N-acetyl-alpha-D-muramate + L-alanine + ATP = UDP-N-acetyl-alpha-D-muramoyl-L-alanine + ADP + phosphate + H(+) [RHEA:23372]
Member: UDP-N-acetylmuramoyl-L-alanyl-D-glutamate--2,6-diaminopimelate ligase (EC 6.3.2.13). Genes: murE (GZ77_16780, A0A081N631)
  UDP-N-acetyl-alpha-D-muramoyl-L-alanyl-D-glutamate + meso-2,6-diaminopimelate + ATP = UDP-N-acetyl-alpha-D-muramoyl-L-alanyl-gamma-D-glutamyl-meso-2,6-diaminopimelate + ADP + phosphate + H(+) [RHEA:23676]
Member: peptidoglycan glycosyltransferase (EC 2.4.99.28). Genes: GZ77_19525 (A0A081N2K5), GZ77_12650 (A0A081N4A7), mrdB (GZ77_11800, A0A081N905)
  [GlcNAc-(1->4)-Mur2Ac(oyl-L-Ala-gamma-D-Glu-L-Lys-D-Ala-D-Ala)](n)-di-trans,octa-cis-undecaprenyl diphosphate + beta-D-GlcNAc-(1->4)-Mur2Ac(oyl-L-Ala-gamma-D-Glu-L-Lys-D-Ala-D-Ala)-di-trans,octa-cis-undecaprenyl diphosphate = [GlcNAc-(1->4)-Mur2Ac(oyl-L-Ala-gamma-D-Glu-L-Lys-D-Ala-D-Ala)](n+1)-di-trans,octa-cis-undecaprenyl diphosphate + di-trans,octa-cis-undecaprenyl diphosphate + H(+) [RHEA:23708]
Member: UDP-N-acetylmuramoyl-tripeptide--D-alanyl-D-alanine ligase (EC 6.3.2.10). Genes: murF (GZ77_16785, A0A081N632)
  D-alanyl-D-alanine + UDP-N-acetyl-alpha-D-muramoyl-L-alanyl-gamma-D-glutamyl-meso-2,6-diaminopimelate + ATP = UDP-N-acetyl-alpha-D-muramoyl-L-alanyl-gamma-D-glutamyl-meso-2,6-diaminopimeloyl-D-alanyl-D-alanine + ADP + phosphate + H(+) [RHEA:28374]
Member: phospho-N-acetylmuramoyl-pentapeptide-transferase (EC 2.7.8.13). Genes: mraY (GZ77_16790, A0A081N633)
  UDP-N-acetyl-alpha-D-muramoyl-L-alanyl-gamma-D-glutamyl-meso-2,6-diaminopimeloyl-D-alanyl-D-alanine + di-trans,octa-cis-undecaprenyl phosphate = di-trans,octa-cis-undecaprenyl diphospho-N-acetyl-alpha-D-muramoyl-L-alanyl-D-glutamyl-meso-2,6-diaminopimeloyl-D-alanyl-D-alanine + UMP [RHEA:28386]
Member: undecaprenyldiphospho-muramoylpentapeptide beta-N-acetylglucosaminyltransferase (EC 2.4.1.227). Genes: murG (GZ77_16805, A0A081N635)
  di-trans,octa-cis-undecaprenyl diphospho-N-acetyl-alpha-D-muramoyl-L-alanyl-D-glutamyl-meso-2,6-diaminopimeloyl-D-alanyl-D-alanine + UDP-N-acetyl-alpha-D-glucosamine = di-trans,octa-cis-undecaprenyl diphospho-[N-acetyl-alpha-D-glucosaminyl-(1->4)]-N-acetyl-alpha-D-muramoyl-L-alanyl-D-glutamyl-meso-2,6-diaminopimeloyl-D-alanyl-D-alanine + UDP + H(+) [RHEA:31227]
Other members. Genes: GZ77_13520 (A0A081N4N0), murJ (GZ77_08850, A0A081N7N7), GZ77_01145 (A0A081NA23), GZ77_02990 (A0A081NAW7)
